Organism: Beta vulgaris subsp. vulgaris
Source: MapMan bin assignment (MapMan store resource 534)

Genes assigned to this bin (1):
- bv1_018300_oigy

MapMan bin: Protein translocation > nucleus > nuclear pore complex (NPC) > central subcomplex > nucleoporin (NUP62)
Identifier: 23.5.1.6.2
Parent bin: Protein translocation > nucleus > nuclear pore complex (NPC) > central subcomplex
